A KEGG organism pathway
Organism: Caulobacter mirabilis (Prokaryotes > Bacteria > Alphaproteobacteria > Caulobacter)
Derived from the reference map by orthology, which does not show that the pathway is active here.

## Reactions
- UDP-glucose <=> UDP-glucuronate. UDP-glucose + H2O + 2 NAD+ <=> UDP-glucuronate + 2 NADH + 2 H+ (R00286, EC 1.1.1.22). Catalysed by UDPglucose 6-dehydrogenase: CSW64_16965.
- D-Glucose 1-phosphate => UDP-glucose. UTP + D-Glucose 1-phosphate <=> Diphosphate + UDP-glucose (R00289, EC 2.7.7.9). Catalysed by UTP--glucose-1-phosphate uridylyltransferase: CSW64_17010.
- D-Fructuronate <=> D-Mannonate. D-Mannonate + NAD+ <=> D-Fructuronate + NADH + H+ (R02454, EC 1.1.1.57). Catalysed by fructuronate reductase: CSW64_11670.
- L-Xylulose <=> L-Lyxose (R01906, EC 5.3.1.-). Catalysed by L-rhamnose isomerase / sugar isomerase: rhaI (CSW64_08325).
- D-Ribulose 5-phosphate <=> D-Xylulose 5-phosphate (R01529, EC 5.1.3.1). Catalysed by ribulose-phosphate 3-epimerase: CSW64_20975.

This pathway is Pentose and glucuronate interconversions - Caulobacter mirabilis.
KEGG pathway cmb00040
Class: Metabolism > Carbohydrate metabolism
